AGORA2 Serratia liquefaciens FDAARGOS 125: Fatty acid synthesis (part 2 of 2)
Organism: Serratia liquefaciens FDAARGOS 125
127 reactions and 22 genes.

reaction | equation | compartment | EC | gene rule | PMID
3OAR6M8: 6-methyl-3-oxo-octanoyl-ACPNADP+ oxidoreductase | 6-methyl-3-oxo-octanoyl-ACP + H+ + NADPH <=> 6-methyl-3-hydroxy-octanoyl-ACP + NADP+ | cytosol | 1.1.1.100 | Serratia_liquefaciens_FDAARGOS_125__.RAST.CDS.25 or Serratia_liquefaciens_FDAARGOS_125__.RAST.CDS.604 or Serratia_liquefaciens_FDAARGOS_125__.RAST.CDS.4139 or Serratia_liquefaciens_FDAARGOS_125__.RAST.CDS.386 or Serratia_liquefaciens_FDAARGOS_125__.RAST.CDS.1103 or Serratia_liquefaciens_FDAARGOS_125__.RAST.CDS.2398 or Serratia_liquefaciens_FDAARGOS_125__.RAST.CDS.3357 or Serratia_liquefaciens_FDAARGOS_125__.RAST.CDS.1365 | -
3HAD6M8: 6-methyl-3-hydroxy-octanoyl-ACP hydro-lyase | 6-methyl-3-hydroxy-octanoyl-ACP => 6-methyl-trans-oct-2-enoyl-ACP + H2O | cytosol | 4.2.1.59 | - | -
EAR6M8: 6mtoct2eACP[c][e]:nad[c]P+ oxidoreductase (A-specific) | 6-methyl-trans-oct-2-enoyl-ACP + H+ + NADPH => 6-methyl-octanoyl-ACP + NADP+ | cytosol | 1.3.1.10 | Serratia_liquefaciens_FDAARGOS_125__.RAST.CDS.404 | -
3OAS6M8: 6-methyl-octanoyl-ACPmalonyl-[acyl-carrier-protein] C-acyltransferase (decarboxylating) | 6-methyl-octanoyl-ACP + H+ + Malonyl-[acyl-carrier protein] => 8-methyl-3-oxo-decanoyl-ACP + acyl carrier protein + CO2 | cytosol | 2.3.1.41 | Serratia_liquefaciens_FDAARGOS_125__.RAST.CDS.602 and Serratia_liquefaciens_FDAARGOS_125__.RAST.CDS.606 | -
3OAR8M10: 8-methyl-3-oxo-decanoyl-ACPNADP+ oxidoreductase | 8-methyl-3-oxo-decanoyl-ACP + H+ + NADPH <=> 8-methyl-3-hydroxy-decanoyl-ACP + NADP+ | cytosol | 1.1.1.100 | Serratia_liquefaciens_FDAARGOS_125__.RAST.CDS.1103 or Serratia_liquefaciens_FDAARGOS_125__.RAST.CDS.3357 or Serratia_liquefaciens_FDAARGOS_125__.RAST.CDS.2398 or Serratia_liquefaciens_FDAARGOS_125__.RAST.CDS.1365 or Serratia_liquefaciens_FDAARGOS_125__.RAST.CDS.25 or Serratia_liquefaciens_FDAARGOS_125__.RAST.CDS.604 or Serratia_liquefaciens_FDAARGOS_125__.RAST.CDS.4139 or Serratia_liquefaciens_FDAARGOS_125__.RAST.CDS.386 | -
3HAD8M10: 8-methyl-3-hydroxy-decanoyl-ACP hydro-lyase | 8-methyl-3-hydroxy-decanoyl-ACP => 8-methyl-trans-dec-2-enoyl-ACP + H2O | cytosol | 4.2.1.59 | - | -
EAR8M10: 8mtdec2eACP[c][e]:nad[c]P+ oxidoreductase (A-specific) | 8-methyl-trans-dec-2-enoyl-ACP + H+ + NADPH => 8-methyl-decanoyl-ACP + NADP+ | cytosol | 1.3.1.10 | Serratia_liquefaciens_FDAARGOS_125__.RAST.CDS.404 | -
3OAS8M10: 8-methyl-decanoyl-ACPmalonyl-[acyl-carrier-protein] C-acyltransferase (decarboxylating) | 8-methyl-decanoyl-ACP + H+ + Malonyl-[acyl-carrier protein] => 10-methyl-3-oxo-dodecanoyl-ACP + acyl carrier protein + CO2 | cytosol | 2.3.1.41 | Serratia_liquefaciens_FDAARGOS_125__.RAST.CDS.606 and Serratia_liquefaciens_FDAARGOS_125__.RAST.CDS.602 | -
3OAR10M12: 10-methyl-3-oxo-dodecanoyl-ACPNADP+ oxidoreductase | 10-methyl-3-oxo-dodecanoyl-ACP + H+ + NADPH <=> 10-methyl-3-hydroxy-dodecanoyl-ACP + NADP+ | cytosol | 1.1.1.100 | Serratia_liquefaciens_FDAARGOS_125__.RAST.CDS.1365 or Serratia_liquefaciens_FDAARGOS_125__.RAST.CDS.3357 or Serratia_liquefaciens_FDAARGOS_125__.RAST.CDS.2398 or Serratia_liquefaciens_FDAARGOS_125__.RAST.CDS.1103 or Serratia_liquefaciens_FDAARGOS_125__.RAST.CDS.386 or Serratia_liquefaciens_FDAARGOS_125__.RAST.CDS.604 or Serratia_liquefaciens_FDAARGOS_125__.RAST.CDS.25 or Serratia_liquefaciens_FDAARGOS_125__.RAST.CDS.4139 | -
3HAD10M12: 10-methyl-3-hydroxy-dodecanoyl-ACP hydro-lyase | 10-methyl-3-hydroxy-dodecanoyl-ACP => 10-methyl-trans-dodec-2-enoyl-ACP + H2O | cytosol | 4.2.1.59 | - | -
EAR10M12: 10mtddec2eACP[c][e]:nad[c]P+ oxidoreductase (A-specific) | 10-methyl-trans-dodec-2-enoyl-ACP + H+ + NADPH => 10-methyl-dodecanoyl-ACP + NADP+ | cytosol | 1.3.1.10 | Serratia_liquefaciens_FDAARGOS_125__.RAST.CDS.404 | -
3OAS4M5: 4-methyl-pentanoyl-ACPmalonyl-[acyl-carrier-protein] C-acyltransferase (decarboxylating) | 4-methyl-pentanoyl-ACP + H+ + Malonyl-[acyl-carrier protein] => 6-methyl-3-oxo-heptanoyl-ACP + acyl carrier protein + CO2 | cytosol | 2.3.1.41 | Serratia_liquefaciens_FDAARGOS_125__.RAST.CDS.606 and Serratia_liquefaciens_FDAARGOS_125__.RAST.CDS.602 | -
3OAR6M7: 6-methyl-3-oxo-heptanoyl-ACPNADP+ oxidoreductase | 6-methyl-3-oxo-heptanoyl-ACP + H+ + NADPH <=> 6-methyl-3-hydroxy-heptanoyl-ACP + NADP+ | cytosol | 1.1.1.100 | Serratia_liquefaciens_FDAARGOS_125__.RAST.CDS.386 or Serratia_liquefaciens_FDAARGOS_125__.RAST.CDS.4139 or Serratia_liquefaciens_FDAARGOS_125__.RAST.CDS.604 or Serratia_liquefaciens_FDAARGOS_125__.RAST.CDS.25 or Serratia_liquefaciens_FDAARGOS_125__.RAST.CDS.1365 or Serratia_liquefaciens_FDAARGOS_125__.RAST.CDS.3357 or Serratia_liquefaciens_FDAARGOS_125__.RAST.CDS.2398 or Serratia_liquefaciens_FDAARGOS_125__.RAST.CDS.1103 | -
3OAS60: 3-oxoacyl-[acyl-carrier-protein] synthase (n-C6:0) | Butyryl-ACP (n-C4:0ACP) + H+ + Malonyl-[acyl-carrier protein] => 3-Oxohexanoyl-[acyl-carrier protein] + acyl carrier protein + CO2 | cytosol | 2.3.1.41 | (Serratia_liquefaciens_FDAARGOS_125__.RAST.CDS.602 and Serratia_liquefaciens_FDAARGOS_125__.RAST.CDS.606) or Serratia_liquefaciens_FDAARGOS_125__.RAST.CDS.4040 | -
3OAR60: 3-oxoacyl-[acyl-carrier-protein] reductase (n-C6:0) | 3-Oxohexanoyl-[acyl-carrier protein] + H+ + NADPH <=> (R)-3-Hydroxyhexanoyl-[acyl-carrier protein] + NADP+ | cytosol | 1.1.1.100 | Serratia_liquefaciens_FDAARGOS_125__.RAST.CDS.25 or Serratia_liquefaciens_FDAARGOS_125__.RAST.CDS.604 or Serratia_liquefaciens_FDAARGOS_125__.RAST.CDS.4139 or Serratia_liquefaciens_FDAARGOS_125__.RAST.CDS.386 or Serratia_liquefaciens_FDAARGOS_125__.RAST.CDS.1103 or Serratia_liquefaciens_FDAARGOS_125__.RAST.CDS.1365 or Serratia_liquefaciens_FDAARGOS_125__.RAST.CDS.2398 or Serratia_liquefaciens_FDAARGOS_125__.RAST.CDS.3357 | -
3HAD60: 3-hydroxyacyl-[acyl-carrier-protein] dehydratase (n-C6:0) | (R)-3-Hydroxyhexanoyl-[acyl-carrier protein] => H2O + trans-Hex-2-enoyl-[acyl-carrier protein] | cytosol | 4.2.1.59 | - | -
EAR60y: enoyl-[acyl-carrier-protein] reductase (NADPH) (n-C6:0) | H+ + NADPH + trans-Hex-2-enoyl-[acyl-carrier protein] => Hexanoyl-ACP (n-C6:0ACP) + NADP+ | cytosol | 1.3.1.10 | Serratia_liquefaciens_FDAARGOS_125__.RAST.CDS.404 | -
3OAS80: 3-oxoacyl-[acyl-carrier-protein] synthase (n-C8:0) | H+ + Hexanoyl-ACP (n-C6:0ACP) + Malonyl-[acyl-carrier protein] => 3-Oxooctanoyl-[acyl-carrier protein] + acyl carrier protein + CO2 | cytosol | 2.3.1.41 | (Serratia_liquefaciens_FDAARGOS_125__.RAST.CDS.606 and Serratia_liquefaciens_FDAARGOS_125__.RAST.CDS.602) or Serratia_liquefaciens_FDAARGOS_125__.RAST.CDS.4040 | -
3OAR80: 3-oxoacyl-[acyl-carrier-protein] reductase (n-C8:0) | 3-Oxooctanoyl-[acyl-carrier protein] + H+ + NADPH <=> (R)-3-Hydroxyoctanoyl-[acyl-carrier protein] + NADP+ | cytosol | 1.1.1.100 | Serratia_liquefaciens_FDAARGOS_125__.RAST.CDS.1103 or Serratia_liquefaciens_FDAARGOS_125__.RAST.CDS.2398 or Serratia_liquefaciens_FDAARGOS_125__.RAST.CDS.3357 or Serratia_liquefaciens_FDAARGOS_125__.RAST.CDS.1365 or Serratia_liquefaciens_FDAARGOS_125__.RAST.CDS.4139 or Serratia_liquefaciens_FDAARGOS_125__.RAST.CDS.604 or Serratia_liquefaciens_FDAARGOS_125__.RAST.CDS.25 or Serratia_liquefaciens_FDAARGOS_125__.RAST.CDS.386 | -
3HAD80: 3-hydroxyacyl-[acyl-carrier-protein] dehydratase (n-C8:0) | (R)-3-Hydroxyoctanoyl-[acyl-carrier protein] => H2O + trans-Oct-2-enoyl-[acyl-carrier protein] | cytosol | 4.2.1.59 | - | -
EAR80y: enoyl-[acyl-carrier-protein] reductase (NADPH) (n-C8:0) | H+ + NADPH + trans-Oct-2-enoyl-[acyl-carrier protein] => NADP+ + Octanoyl-ACP (n-C8:0ACP) | cytosol | 1.3.1.10 | Serratia_liquefaciens_FDAARGOS_125__.RAST.CDS.404 | -
3OAS6M7: 6-methyl-heptanoyl-ACPmalonyl-[acyl-carrier-protein] C-acyltransferase (decarboxylating) | 6-methyl-heptanoyl-ACP + H+ + Malonyl-[acyl-carrier protein] => 8-methyl-3-oxo-nonanoyl-ACP + acyl carrier protein + CO2 | cytosol | 2.3.1.41 | Serratia_liquefaciens_FDAARGOS_125__.RAST.CDS.606 and Serratia_liquefaciens_FDAARGOS_125__.RAST.CDS.602 | -
3OAR8M9: 8-methyl-3-oxo-nonanoyl-ACPNADP+ oxidoreductase | 8-methyl-3-oxo-nonanoyl-ACP + H+ + NADPH <=> 8-methyl-3-hydroxy-nonanoyl-ACP + NADP+ | cytosol | 1.1.1.100 | Serratia_liquefaciens_FDAARGOS_125__.RAST.CDS.4139 or Serratia_liquefaciens_FDAARGOS_125__.RAST.CDS.604 or Serratia_liquefaciens_FDAARGOS_125__.RAST.CDS.25 or Serratia_liquefaciens_FDAARGOS_125__.RAST.CDS.386 or Serratia_liquefaciens_FDAARGOS_125__.RAST.CDS.1103 or Serratia_liquefaciens_FDAARGOS_125__.RAST.CDS.2398 or Serratia_liquefaciens_FDAARGOS_125__.RAST.CDS.3357 or Serratia_liquefaciens_FDAARGOS_125__.RAST.CDS.1365 | -
3OAS8M9: 8-methyl-nonanoyl-ACPmalonyl-[acyl-carrier-protein] C-acyltransferase (decarboxylating) | 8-methyl-nonanoyl-ACP + H+ + Malonyl-[acyl-carrier protein] => 10-methyl-3-oxo-undecanoyl-ACP + acyl carrier protein + CO2 | cytosol | 2.3.1.41 | Serratia_liquefaciens_FDAARGOS_125__.RAST.CDS.602 and Serratia_liquefaciens_FDAARGOS_125__.RAST.CDS.606 | -
3OAR10M11: 10-methyl-3-oxo-undecanoyl-ACPNADP+ oxidoreductase | 10-methyl-3-oxo-undecanoyl-ACP + H+ + NADPH <=> 10-methyl-3-hydroxy-undecanoyl-ACP + NADP+ | cytosol | 1.1.1.100 | Serratia_liquefaciens_FDAARGOS_125__.RAST.CDS.1365 or Serratia_liquefaciens_FDAARGOS_125__.RAST.CDS.2398 or Serratia_liquefaciens_FDAARGOS_125__.RAST.CDS.3357 or Serratia_liquefaciens_FDAARGOS_125__.RAST.CDS.1103 or Serratia_liquefaciens_FDAARGOS_125__.RAST.CDS.386 or Serratia_liquefaciens_FDAARGOS_125__.RAST.CDS.4139 or Serratia_liquefaciens_FDAARGOS_125__.RAST.CDS.25 or Serratia_liquefaciens_FDAARGOS_125__.RAST.CDS.604 | -
KAS14: beta-ketoacyl-ACP synthase | Acetyl-ACP + H+ + Malonyl-[acyl-carrier protein] => acyl carrier protein + Acetoacetyl-ACP + CO2 | cytosol | 2.3.1.41 | (Serratia_liquefaciens_FDAARGOS_125__.RAST.CDS.602 and Serratia_liquefaciens_FDAARGOS_125__.RAST.CDS.606) or Serratia_liquefaciens_FDAARGOS_125__.RAST.CDS.4040 | -
3OAR40: 3-oxoacyl-[acyl-carrier-protein] reductase (n-C4:0) | Acetoacetyl-ACP + H+ + NADPH <=> (3R)-3-Hydroxyacyl-[acyl-carrier protein] + NADP+ | cytosol | 1.1.1.100 | Serratia_liquefaciens_FDAARGOS_125__.RAST.CDS.386 or Serratia_liquefaciens_FDAARGOS_125__.RAST.CDS.4139 or Serratia_liquefaciens_FDAARGOS_125__.RAST.CDS.25 or Serratia_liquefaciens_FDAARGOS_125__.RAST.CDS.604 or Serratia_liquefaciens_FDAARGOS_125__.RAST.CDS.1365 or Serratia_liquefaciens_FDAARGOS_125__.RAST.CDS.2398 or Serratia_liquefaciens_FDAARGOS_125__.RAST.CDS.3357 or Serratia_liquefaciens_FDAARGOS_125__.RAST.CDS.1103 | -
3HAD40: 3-hydroxyacyl-[acyl-carrier-protein] dehydratase (n-C4:0) | (3R)-3-Hydroxyacyl-[acyl-carrier protein] => But-2-enoyl-[acyl-carrier protein] + H2O | cytosol | 4.2.1.59 | - | -
EAR40y: enoyl-[acyl-carrier-protein] reductase (NADPH) (n-C4:0) | But-2-enoyl-[acyl-carrier protein] + H+ + NADPH => Butyryl-ACP (n-C4:0ACP) + NADP+ | cytosol | 1.3.1.10 | Serratia_liquefaciens_FDAARGOS_125__.RAST.CDS.404 | -
EAR12M13: 12mttritec2eACP[c][e]:nad[c]P+ oxidoreductase (A-specific) | 12-methyl-trans-tridec-2-enoyl-ACP + H+ + NADPH => 12-methyl-tridecanoyl-ACP + NADP+ | cytosol | 1.3.1.10 | Serratia_liquefaciens_FDAARGOS_125__.RAST.CDS.404 | -
EAR14M15: 14mtpentdec2eACP[c][e]:nad[c]P+ oxidoreductase (A-specific) | 14-methyl-trans-pentadec-2-enoyl-ACP + H+ + NADPH => 14-methyl-pentadecanoyl-ACP + NADP+ | cytosol | 1.3.1.10 | Serratia_liquefaciens_FDAARGOS_125__.RAST.CDS.404 | -
EAR4M5: 4mtpent2eACP[c][e]:nad[c]P+ oxidoreductase (A-specific) | 4-methyl-trans-pent-2-enoyl-ACP + H+ + NADPH => 4-methyl-pentanoyl-ACP + NADP+ | cytosol | 1.3.1.10 | Serratia_liquefaciens_FDAARGOS_125__.RAST.CDS.404 | -
EAR6M7: 6mthept2eACP[c][e]:nad[c]P+ oxidoreductase (A-specific) | 6-methyl-trans-hept-2-enoyl-ACP + H+ + NADPH => 6-methyl-heptanoyl-ACP + NADP+ | cytosol | 1.3.1.10 | Serratia_liquefaciens_FDAARGOS_125__.RAST.CDS.404 | -
EAR8M9: 8mtnon2eACP[c][e]:nad[c]P+ oxidoreductase (A-specific) | 8-methyl-trans-non-2-enoyl-ACP + H+ + NADPH => 8-methyl-nonanoyl-ACP + NADP+ | cytosol | 1.3.1.10 | Serratia_liquefaciens_FDAARGOS_125__.RAST.CDS.404 | -
ECOAH12: 3-hydroxyacyl-CoA dehydratase (3-hydroxyisobutyryl-CoA) | 2-Methylprop-2-enoyl-CoA + H2O => (S)-3-Hydroxyisobutyryl-CoA | cytosol | 4.2.1.17 | Serratia_liquefaciens_FDAARGOS_125__.RAST.CDS.692 or Serratia_liquefaciens_FDAARGOS_125__.RAST.CDS.4030 or Serratia_liquefaciens_FDAARGOS_125__.RAST.CDS.3803 or Serratia_liquefaciens_FDAARGOS_125__.RAST.CDS.2252 | -
ECOAH9: 2-Methylprop-2-enoyl-CoA (2-Methylbut-2-enoyl-CoA) | 2-methylcrotonoyl-CoA(4-) + H2O <=> (2S,3S)-3-hydroxy-2-methylbutanoyl-CoA(4-) | cytosol | 4.2.1.17 | Serratia_liquefaciens_FDAARGOS_125__.RAST.CDS.2252 or Serratia_liquefaciens_FDAARGOS_125__.RAST.CDS.692 or Serratia_liquefaciens_FDAARGOS_125__.RAST.CDS.4030 or Serratia_liquefaciens_FDAARGOS_125__.RAST.CDS.3803 | -
HACD9: 3-hydroxyacyl-CoA dehydrogenase (2-Methylacetoacetyl-CoA) | (2S,3S)-3-hydroxy-2-methylbutanoyl-CoA(4-) + NAD+ <=> 2-methylacetoacetyl-CoA(4-) + H+ + NADH | cytosol | 1.1.1.35 | (Serratia_liquefaciens_FDAARGOS_125__.RAST.CDS.688 or Serratia_liquefaciens_FDAARGOS_125__.RAST.CDS.2252 or Serratia_liquefaciens_FDAARGOS_125__.RAST.CDS.4030) and unknown gene | -
FACOAL140i: Fatty-Acid- Coenzyme A Ligase (Tetradecanoate) | ATP + CoA + tetradecanoate (n-C14:0) => AMP + Diphosphate + Tetradecanoyl-CoA (n-C14:0CoA) | cytosol | 6.2.1.3 | Serratia_liquefaciens_FDAARGOS_125__.RAST.CDS.1840 or Serratia_liquefaciens_FDAARGOS_125__.RAST.CDS.5005 or Serratia_liquefaciens_FDAARGOS_125__.RAST.CDS.4321 or Serratia_liquefaciens_FDAARGOS_125__.RAST.CDS.4653 or Serratia_liquefaciens_FDAARGOS_125__.RAST.CDS.4322 | -
FACOAL160i: C160 Fatty Acid Activation | ATP + CoA + Hexadecanoate (n-C16:0) => AMP + Palmitoyl-CoA (n-C16:0CoA) + Diphosphate | cytosol | 6.2.1.3 | Serratia_liquefaciens_FDAARGOS_125__.RAST.CDS.5005 or Serratia_liquefaciens_FDAARGOS_125__.RAST.CDS.1840 or Serratia_liquefaciens_FDAARGOS_125__.RAST.CDS.4322 or Serratia_liquefaciens_FDAARGOS_125__.RAST.CDS.4653 or Serratia_liquefaciens_FDAARGOS_125__.RAST.CDS.4321 | -
FACOAL161: Fatty-Acid- Coenzyme A Ligase (Hexadecenoate) | ATP + CoA + Hexadecenoate (n-C16:1) <=> AMP + Hexadecenoyl-CoA (n-C16:1CoA) + Diphosphate | cytosol | - | Serratia_liquefaciens_FDAARGOS_125__.RAST.CDS.4322 or Serratia_liquefaciens_FDAARGOS_125__.RAST.CDS.4653 or Serratia_liquefaciens_FDAARGOS_125__.RAST.CDS.4321 or Serratia_liquefaciens_FDAARGOS_125__.RAST.CDS.5005 or Serratia_liquefaciens_FDAARGOS_125__.RAST.CDS.1840 | -
FACOAL180i: C180 Fatty Acid Activation | ATP + CoA + octadecanoate (n-C18:0) => AMP + Diphosphate + Stearoyl-CoA (n-C18:0CoA) | cytosol | 6.2.1.3 | Serratia_liquefaciens_FDAARGOS_125__.RAST.CDS.1840 or Serratia_liquefaciens_FDAARGOS_125__.RAST.CDS.5005 or Serratia_liquefaciens_FDAARGOS_125__.RAST.CDS.4321 or Serratia_liquefaciens_FDAARGOS_125__.RAST.CDS.4653 or Serratia_liquefaciens_FDAARGOS_125__.RAST.CDS.4322 | -
FACOAL181i: C181 Fatty Acid Activation | ATP + CoA + octadecenoate (n-C18:1) => AMP + Octadecenoyl-CoA (n-C18:1CoA) + Diphosphate | cytosol | 6.2.1.3 | Serratia_liquefaciens_FDAARGOS_125__.RAST.CDS.4322 or Serratia_liquefaciens_FDAARGOS_125__.RAST.CDS.4653 or Serratia_liquefaciens_FDAARGOS_125__.RAST.CDS.4321 or Serratia_liquefaciens_FDAARGOS_125__.RAST.CDS.5005 or Serratia_liquefaciens_FDAARGOS_125__.RAST.CDS.1840 | -
FACOALAI15: fatty-acid--CoA ligase (ANTEISO15) | ATP + CoA + Fatty acid (Anteiso-C15:0) <=> fa4coa,Anteiso-C15:0 CoA Anteisopentadecanoyl-CoA + AMP + Diphosphate | cytosol | 6.2.1.3 | Serratia_liquefaciens_FDAARGOS_125__.RAST.CDS.5005 or Serratia_liquefaciens_FDAARGOS_125__.RAST.CDS.1840 or Serratia_liquefaciens_FDAARGOS_125__.RAST.CDS.4322 or Serratia_liquefaciens_FDAARGOS_125__.RAST.CDS.4653 or Serratia_liquefaciens_FDAARGOS_125__.RAST.CDS.4321 | -
FACOALAI17: fatty-acid--CoA ligase (ANTEISO17) | ATP + CoA + Fatty acid (Anteiso-C17:0) <=> fa12coa,Anteiso-C17:0 CoA Anteisoheptadecanoyl-CoA + AMP + Diphosphate | cytosol | 6.2.1.3 | Serratia_liquefaciens_FDAARGOS_125__.RAST.CDS.5005 or Serratia_liquefaciens_FDAARGOS_125__.RAST.CDS.1840 or Serratia_liquefaciens_FDAARGOS_125__.RAST.CDS.4653 or Serratia_liquefaciens_FDAARGOS_125__.RAST.CDS.4322 or Serratia_liquefaciens_FDAARGOS_125__.RAST.CDS.4321 | -
FACOALI14: fatty-acid--CoA ligase (ISO14) | ATP + CoA + Fatty acid (Iso-C14:0) <=> AMP + fa1coa,Iso-C14:0 CoA Isotetradecanoyl-CoA + Diphosphate | cytosol | 6.2.1.3 | Serratia_liquefaciens_FDAARGOS_125__.RAST.CDS.4322 or Serratia_liquefaciens_FDAARGOS_125__.RAST.CDS.4653 or Serratia_liquefaciens_FDAARGOS_125__.RAST.CDS.4321 or Serratia_liquefaciens_FDAARGOS_125__.RAST.CDS.5005 or Serratia_liquefaciens_FDAARGOS_125__.RAST.CDS.1840 | -
FACOALI15: fatty-acid--CoA ligase (ISO15) | ATP + CoA + Fatty acid (Iso-C15:0) <=> AMP + fa3coa,Iso-C15:0 CoA Isopentadecanoyl-CoA + Diphosphate | cytosol | 6.2.1.3 | Serratia_liquefaciens_FDAARGOS_125__.RAST.CDS.4653 or Serratia_liquefaciens_FDAARGOS_125__.RAST.CDS.4322 or Serratia_liquefaciens_FDAARGOS_125__.RAST.CDS.4321 or Serratia_liquefaciens_FDAARGOS_125__.RAST.CDS.5005 or Serratia_liquefaciens_FDAARGOS_125__.RAST.CDS.1840 | -
FACOALI16: fatty-acid--CoA ligase (ISO16) | ATP + CoA + Fatty acid (iso-C16:0) <=> AMP + fa6coa,Iso-C16:0 CoA Isohexadecanoyl-CoA + Diphosphate | cytosol | 6.2.1.3 | Serratia_liquefaciens_FDAARGOS_125__.RAST.CDS.5005 or Serratia_liquefaciens_FDAARGOS_125__.RAST.CDS.1840 or Serratia_liquefaciens_FDAARGOS_125__.RAST.CDS.4653 or Serratia_liquefaciens_FDAARGOS_125__.RAST.CDS.4322 or Serratia_liquefaciens_FDAARGOS_125__.RAST.CDS.4321 | -
FACOALI17: fatty-acid--CoA ligase (ISO17) | ATP + CoA + Fatty acid (Iso-C17:0) <=> AMP + fa11coa, Iso-C17:0 CoA Isoheptadecanoyl-CoA + Diphosphate | cytosol | 6.2.1.3 | Serratia_liquefaciens_FDAARGOS_125__.RAST.CDS.5005 or Serratia_liquefaciens_FDAARGOS_125__.RAST.CDS.1840 or Serratia_liquefaciens_FDAARGOS_125__.RAST.CDS.4322 or Serratia_liquefaciens_FDAARGOS_125__.RAST.CDS.4653 or Serratia_liquefaciens_FDAARGOS_125__.RAST.CDS.4321 | -
HACD1: 3-hydroxyacyl-CoA dehydrogenase (acetoacetyl-CoA) | Acetoacetyl-CoA + H+ + NADH <=> (S)-3-hydroxybutanoyl-CoA(4-) + NAD+ | cytosol | 1.1.1.35 | unknown gene and (Serratia_liquefaciens_FDAARGOS_125__.RAST.CDS.2252 or Serratia_liquefaciens_FDAARGOS_125__.RAST.CDS.688 or Serratia_liquefaciens_FDAARGOS_125__.RAST.CDS.4030) | -
ECOAH1: 3-hydroxyacyl-CoA dehydratase (3-hydroxybutanoyl-CoA) | (S)-3-hydroxybutanoyl-CoA(4-) <=> crotonoyl-CoA(4-) + H2O | cytosol | 4.2.1.17 | Serratia_liquefaciens_FDAARGOS_125__.RAST.CDS.692 or Serratia_liquefaciens_FDAARGOS_125__.RAST.CDS.4030 or Serratia_liquefaciens_FDAARGOS_125__.RAST.CDS.3803 or Serratia_liquefaciens_FDAARGOS_125__.RAST.CDS.2252 | -
HACD2: 3-hydroxyacyl-CoA dehydrogenase (3-oxohexanoyl-CoA) | 3-Oxohexanoyl-CoA + H+ + NADH <=> (S)-3-Hydroxyhexanoyl-CoA + NAD+ | cytosol | 1.1.1.35 | unknown gene and (Serratia_liquefaciens_FDAARGOS_125__.RAST.CDS.2252 or Serratia_liquefaciens_FDAARGOS_125__.RAST.CDS.688 or Serratia_liquefaciens_FDAARGOS_125__.RAST.CDS.4030) | -
HACD3: 3-hydroxyacyl-CoA dehydrogenase (3-oxooctanoyl-CoA) | 3-Oxooctanoyl-CoA + H+ + NADH <=> (S)-3-Hydroxyoctanoyl-CoA + NAD+ | cytosol | 1.1.1.35 | unknown gene and (Serratia_liquefaciens_FDAARGOS_125__.RAST.CDS.2252 or Serratia_liquefaciens_FDAARGOS_125__.RAST.CDS.688 or Serratia_liquefaciens_FDAARGOS_125__.RAST.CDS.4030) | -
ECOAH3: 3-hydroxyacyl-CoA dehydratase (3-hydroxyoctanoyl-CoA) | (S)-3-Hydroxyoctanoyl-CoA <=> H2O + trans-Oct-2-enoyl-CoA | cytosol | 4.2.1.17 | Serratia_liquefaciens_FDAARGOS_125__.RAST.CDS.692 or Serratia_liquefaciens_FDAARGOS_125__.RAST.CDS.3803 or Serratia_liquefaciens_FDAARGOS_125__.RAST.CDS.4030 or Serratia_liquefaciens_FDAARGOS_125__.RAST.CDS.2252 | -
HACD4: 3-hydroxyacyl-CoA dehydrogenase (3-oxodecanoyl-CoA) | 3-Oxodecanoyl-CoA + H+ + NADH <=> (S)-3-Hydroxydecanoyl-CoA + NAD+ | cytosol | 1.1.1.35 | (Serratia_liquefaciens_FDAARGOS_125__.RAST.CDS.2252 or Serratia_liquefaciens_FDAARGOS_125__.RAST.CDS.688 or Serratia_liquefaciens_FDAARGOS_125__.RAST.CDS.4030) and unknown gene | -
ECOAH4: 3-hydroxyacyl-CoA dehydratase (3-hydroxydecanoyl-CoA) | (S)-3-Hydroxydecanoyl-CoA <=> trans-Dec-2-enoyl-CoA + H2O | cytosol | 4.2.1.17 | Serratia_liquefaciens_FDAARGOS_125__.RAST.CDS.2252 or Serratia_liquefaciens_FDAARGOS_125__.RAST.CDS.4030 or Serratia_liquefaciens_FDAARGOS_125__.RAST.CDS.3803 or Serratia_liquefaciens_FDAARGOS_125__.RAST.CDS.692 | -
HACD5: 3-hydroxyacyl-CoA dehydrogenase (3-oxododecanoyl-CoA) | 3-Oxododecanoyl-CoA + H+ + NADH <=> (S)-3-Hydroxydodecanoyl-CoA + NAD+ | cytosol | 1.1.1.35 | unknown gene and (Serratia_liquefaciens_FDAARGOS_125__.RAST.CDS.4030 or Serratia_liquefaciens_FDAARGOS_125__.RAST.CDS.688 or Serratia_liquefaciens_FDAARGOS_125__.RAST.CDS.2252) | -
ECOAH5: 3-hydroxyacyl-CoA dehydratase (3-hydroxydodecanoyl-CoA) | (S)-3-Hydroxydodecanoyl-CoA <=> trans-Dodec-2-enoyl-CoA + H2O | cytosol | 4.2.1.17 | Serratia_liquefaciens_FDAARGOS_125__.RAST.CDS.2252 or Serratia_liquefaciens_FDAARGOS_125__.RAST.CDS.3803 or Serratia_liquefaciens_FDAARGOS_125__.RAST.CDS.4030 or Serratia_liquefaciens_FDAARGOS_125__.RAST.CDS.692 | -
HACD6: 3-hydroxyacyl-CoA dehydrogenase (3-oxotetradecanoyl-CoA) | 3-Oxotetradecanoyl-CoA + H+ + NADH <=> (S)-3-Hydroxytetradecanoyl-CoA + NAD+ | cytosol | 1.1.1.35 | (Serratia_liquefaciens_FDAARGOS_125__.RAST.CDS.4030 or Serratia_liquefaciens_FDAARGOS_125__.RAST.CDS.688 or Serratia_liquefaciens_FDAARGOS_125__.RAST.CDS.2252) and unknown gene | -
ECOAH6: 3-hydroxyacyl-CoA dehydratase (3-hydroxytetradecanoyl-CoA) | (S)-3-Hydroxytetradecanoyl-CoA <=> H2O + trans-Tetradec-2-enoyl-CoA | cytosol | 4.2.1.17 | Serratia_liquefaciens_FDAARGOS_125__.RAST.CDS.2252 or Serratia_liquefaciens_FDAARGOS_125__.RAST.CDS.692 or Serratia_liquefaciens_FDAARGOS_125__.RAST.CDS.4030 or Serratia_liquefaciens_FDAARGOS_125__.RAST.CDS.3803 | -
HACD7: 3-hydroxyacyl-CoA dehydrogenase (3-oxohexadecanoyl-CoA) | 3-oxopalmitoyl-CoA(4-) + H+ + NADH <=> (S)-3-Hydroxyhexadecanoyl-CoA + NAD+ | cytosol | 1.1.1.35 | (Serratia_liquefaciens_FDAARGOS_125__.RAST.CDS.2252 or Serratia_liquefaciens_FDAARGOS_125__.RAST.CDS.688 or Serratia_liquefaciens_FDAARGOS_125__.RAST.CDS.4030) and unknown gene | -
ECOAH7: 3-hydroxyacyl-CoA dehydratase (3-hydroxyhexadecanoyl-CoA) | (S)-3-Hydroxyhexadecanoyl-CoA <=> H2O + trans-Hexadec-2-enoyl-CoA | cytosol | 4.2.1.17 | Serratia_liquefaciens_FDAARGOS_125__.RAST.CDS.2252 or Serratia_liquefaciens_FDAARGOS_125__.RAST.CDS.4030 or Serratia_liquefaciens_FDAARGOS_125__.RAST.CDS.3803 or Serratia_liquefaciens_FDAARGOS_125__.RAST.CDS.692 | -
HADPCOADH3: 3-hydroxyadipyl-CoA dehydrogenase (NADH) | (3S)-3-Hydroxyadipyl-CoA + NAD+ => H+ + NADH + 3-Oxoadipyl-CoA | cytosol | 1.1.1.35 | (Serratia_liquefaciens_FDAARGOS_125__.RAST.CDS.4030 or Serratia_liquefaciens_FDAARGOS_125__.RAST.CDS.688 or Serratia_liquefaciens_FDAARGOS_125__.RAST.CDS.2252) and unknown gene | -